Mureine biosynthesis in Altererythrobacter epoxidivorans CGMCC 1.7731

Genome GCF_001281485.1 (Alphaproteobacteria); 11 of 11 orthologous groups present.

- MurA, UDP-N-acetylglucosamine enolpyruvyl transferase (COG0766; EC 2.5.1.7): AMC99_RS11690 (WP_061926747.1, 427 aa)
- MurB, UDP-N-acetylmuramate dehydrogenase (COG0812; 1.3.1.98): AMC99_RS09100 (WP_061927871.1, 296 aa)
- MurC, UDP-N-acetylmuramate-alanine ligase (COG0773; EC 6.3.2.8): AMC99_RS06775 (WP_061924519.1, 475 aa), AMC99_RS09105 (WP_061925751.1, 477 aa)
- MurD, UDP-N-acetylmuramoylalanine-D-glutamate ligase (COG0771; EC 6.3.2.9): AMC99_RS09120 (WP_061925758.1, 447 aa)
- MurE, UDP-N-acetylmuramyl tripeptide synthase (COG0769; EC 6.3.2.13): AMC99_RS09135 (WP_061925767.1, 495 aa)
- MurF, UDP-N-acetylmuramyl pentapeptide synthase (COG0770; EC 6.3.2.10): AMC99_RS09130 (WP_157058293.1, 484 aa)
- Rfe, UDP-N-acetylmuramyl pentapeptide phosphotransferase/UDP-N-acetylglucosamine-1-phosphate transferase (COG0472; EC 2.7.8.13): AMC99_RS09125 (WP_061925761.1, 356 aa)
- MurG, UDP-N-acetylglucosamine:LPS N-acetylglucosamine transferase (COG0707; EC 2.4.1.227): AMC99_RS00920 (WP_061921592.1, 148 aa), AMC99_RS09110 (WP_061925755.1, 407 aa)
- MurI, Glutamate racemase (COG0796; EC 5.1.1.3): AMC99_RS04375 (WP_061923293.1, 265 aa)
- DdlA, D-alanine-D-alanine ligase (COG1181; EC 6.3.2.4): AMC99_RS09090 (WP_061925746.1, 328 aa)
- Alr, Alanine racemase (COG0787; EC 5.1.1.1): AMC99_RS05660 (WP_061923936.1, 346 aa)
